Organism: Beta vulgaris

Inferred computationally, by protein orthology, from the curated rice pathway; names of forms and residue numbers follow that pathway's proteins.

Steps (the source gives no order):

Step 1. RBOH generate superoxide from oxygen in plastid
Inputs: NADPH [plastid stroma] + 2 O2 [plastid]
Outputs: H+ [plastid stroma] + NADP+ [plastid stroma] + 2 O2.- [chloroplast]
Catalysed by: RBOH / NADPH oxidase [chloroplast thylakoid membrane], superoxide-generating NAD(P)H oxidase activity (EC 1.6.3)
Where:
  O2.- = superoxide
  RBOH / NADPH oxidase = any of RBOHE, RBOHF
Leads on, in another pathway, to: Superoxide dismutase plastid

Step 2. RBOHs generate superoxide from oxygen during respiration in the mitochondria
Inputs: NADPH + 2 O2
Outputs: H+ + NADP+ + 2 O2.-
Compartment: mitochondrial matrix
Catalysed by: RBOH / NADPH oxidases [mitochondrion], superoxide-generating NAD(P)H oxidase activity (EC 1.6.3)
Where:
  RBOH / NADPH oxidases = any of LOC104892228, LOC104901666
Leads on, in another pathway, to: Superoxide dismutase mt

Step 3. RBOHs generate superoxide from oxygen in plasma membrane
Inputs: O2 + NADPH
Outputs: NADP+ + H+ + O2.-
Compartment: cytosol
Catalysed by: LOC104890306 [plasma membrane], superoxide-generating NAD(P)H oxidase activity (EC 1.6.3)
Leads on, in another pathway, to: Superoxide dismutase cytosol

Step 4. Phosphorylation of RBOHH
Inputs: ATP [cytosol] + LOC104890306 [plasma membrane]
Outputs: ADP [cytosol] + phospho-BVRB_4g075730 (LOC104890306) [plasma membrane]
Catalysed by: CPK 5/13 [cytosol], obsolete calcium-dependent protein kinase activity
Where:
  phospho-BVRB_4g075730 (LOC104890306): with phosphorylated residue
  CPK 5/13 = any of CPK13, CPK5

Step 5. peroxidase (ROS generating) activity in extracellular matrix
Inputs: 2 H2O + 2 phenoxyl radical of a phenolic donor
Outputs: H2O2 + 2 phenolic donor
Compartment: extracellular region
Where:
  phenoxyl radical of a phenolic donor = phenolic radical donor
Leads on, in another pathway, to: peroxidase (oxidase) activity in extracellular matrix

Step 6. Expression of peroxidases
Outputs: Homologues of OsPRX95
Compartment: extracellular region
Positive regulators: EGT2TF complex [nucleoplasm]
Where:
  Homologues of OsPRX95 = any of OsPRX95 (LOC104895046), OsPRX95 (LOC104895045)
  EGT2TF complex = complex of 8 BVRB_013620

Participating genes (6): BVRB_013620, LOC104890306, LOC104892228, LOC104895045, LOC104895046, LOC104901666
Oryza sativa Japonica Group genes: CPK13, CPK5, RBOHE, RBOHF

These steps make up the pathway: Generation of superoxide radicals
Plant Reactome R-BVU-9607185

Part of: Reactive oxygen species (ROS) homeostasis